Organism: Zobellella taiwanensis. Proteins placed by automatic annotation (unreviewed entries).

Member: UDP-N-acetylglucosamine diphosphorylase (EC 2.7.7.23); glucosamine-1-phosphate N-acetyltransferase (EC 2.3.1.157). Genes: glmU (C7I36_10365, A0A2P7QTG1)
  N-acetyl-alpha-D-glucosamine 1-phosphate + UTP + H(+) = UDP-N-acetyl-alpha-D-glucosamine + diphosphate [RHEA:13509]
  alpha-D-glucosamine 1-phosphate + acetyl-CoA = N-acetyl-alpha-D-glucosamine 1-phosphate + CoA + H(+) [RHEA:13725]
Member: UDP-3-O-(3-hydroxymyristoyl)glucosamine N-acyltransferase (EC 2.3.1.191). Genes: lpxD (C7I36_04250, A0A2P7R6T6)
  a UDP-3-O-[(3R)-3-hydroxyacyl]-alpha-D-glucosamine + a (3R)-hydroxyacyl-[ACP] = a UDP-2-N,3-O-bis[(3R)-3-hydroxyacyl]-alpha-D-glucosamine + holo-[ACP] + H(+) [RHEA:53836]
Member: lipid-A-disaccharide synthase (EC 2.4.1.182). Genes: lpxB (C7I36_04265, A0A2P7R6S8)
  a lipid X + a UDP-2-N,3-O-bis[(3R)-3-hydroxyacyl]-alpha-D-glucosamine = a lipid A disaccharide + UDP + H(+) [RHEA:67828]

Pathway: LPS lipid A biosynthesis (bacterial outer membrane biogenesis) in Zobellella taiwanensis.
